# Tmem50a
Organism: Mus musculus (translated from human by orthology)
Identifier: Q9CXL1
Protein name: Transmembrane protein 50A

Regulation collected from pathway and interaction resources:
- Ar (Androgen receptor) regulates transcription of Tmem50a [HTRIdb; PMID 20610535]
- Foxp3 (Forkhead box protein P3) regulates transcription of Tmem50a [HTRIdb; PMID 20554955]
- Nr1i2 (Nuclear receptor subfamily 1 group I member 2) induces transcription of Tmem50a [HTRI, HTRIdb, DoRothEA confidence D; PMID 19129222]